TRNA-queuosine biosynthesis in Arboricoccus pini

Class: tRNA modification. Proteins placed by automatic annotation (unreviewed entries).

Member: preQ1 synthase (EC 1.7.1.13). Genes: queF (SAMN07250955_10182, A0A212PWS1)
  7-aminomethyl-7-carbaguanine + 2 NADP(+) = 7-cyano-7-carbaguanine + 2 NADPH + 3 H(+) [RHEA:13409]
Member: tRNA-guanosine(34) preQ1 transglycosylase (EC 2.4.2.29). Genes: tgt (SAMN07250955_10633, A0A212R6F3)
  7-aminomethyl-7-carbaguanine + guanosine(34) in tRNA = 7-aminomethyl-7-carbaguanosine(34) in tRNA + guanine [RHEA:24104]
Member: S-adenosylmethionine:tRNA ribosyltransferase-isomerase (EC 2.4.99.17). Genes: queA (SAMN07250955_10617, A0A212R694)
  7-aminomethyl-7-carbaguanosine(34) in tRNA + S-adenosyl-L-methionine = epoxyqueuosine(34) in tRNA + adenine + L-methionine + 2 H(+) [RHEA:32155]
Member: epoxyqueuosine reductase (EC 1.17.99.6). Genes: queG (SAMN07250955_10542, A0A212R249)
  epoxyqueuosine(34) in tRNA + AH2 = queuosine(34) in tRNA + A + H2O [RHEA:32159]
